Organism: Marinicauda salina. Proteins placed by automatic annotation (unreviewed entries).

Member: tRNA (guanine(46)-N(7))-methyltransferase (EC 2.1.1.33). Genes: trmB (DDZ18_01570, A0A2U2BWE1)
  guanosine(46) in tRNA + S-adenosyl-L-methionine = N(7)-methylguanosine(46) in tRNA + S-adenosyl-L-homocysteine [RHEA:42708]

Pathway: N(7)-methylguanine-tRNA biosynthesis (trna modification) in Marinicauda salina.
